Organism: Carpinus fangiana
Source: MapMan bin assignment (PLAZA 5.0)

Fatty CoA reductase (5):
Cfa010047, Cfa010049, Cfa010050, Cfa010052, Cfa010053

Wax ester synthase diacylglycerol acyltransferase (2):
Cfa003804, Cfa020963

MapMan bin: Cell wall organisation > cutin and suberin > cuticular lipid formation > acyl-reduction pathway
Identifier: 21.9.1.6
Parent bin: Cell wall organisation > cutin and suberin > cuticular lipid formation
Child terms with annotated genes: Cell wall organisation > cutin and suberin > cuticular lipid formation > acyl-reduction pathway > fatty acyl CoA reductase (5); Cell wall organisation > cutin and suberin > cuticular lipid formation > acyl-reduction pathway > wax ester synthase and diacylglycerol acyltransferase (2)
